Isopentenyl diphosphate biosynthesis via DXP pathway in Sulfitobacter delicatus

Class: Isoprenoid biosynthesis. Proteins placed by automatic annotation (unreviewed entries).

Sub-pathway: isopentenyl diphosphate from 1-deoxy-D-xylulose 5-phosphate
Step 1 of 6: 1-deoxy-D-xylulose-5-phosphate reductoisomerase (EC 1.1.1.267). Genes: dxr (SAMN04489759_105185, A0A1G7SGH3)
  2-C-methyl-D-erythritol 4-phosphate + NADP(+) = 1-deoxy-D-xylulose 5-phosphate + NADPH + H(+) [RHEA:13717]
Step 3 of 6: 4-(cytidine 5'-diphospho)-2-C-methyl-D-erythritol kinase (EC 2.7.1.148). Genes: ispE (SAMN04489759_109135, A0A1G7VQ60)
  4-CDP-2-C-methyl-D-erythritol + ATP = 4-CDP-2-C-methyl-D-erythritol 2-phosphate + ADP + H(+) [RHEA:18437]
Step 4 of 6: 2-C-methyl-D-erythritol 2,4-cyclodiphosphate synthase (EC 4.6.1.12); 2-C-methyl-D-erythritol 4-phosphate cytidylyltransferase (EC 2.7.7.60). Genes: ispDF (SAMN04489759_10583, A0A1G7S5J8)
  4-CDP-2-C-methyl-D-erythritol 2-phosphate = 2-C-methyl-D-erythritol 2,4-cyclic diphosphate + CMP [RHEA:23864]
  2-C-methyl-D-erythritol 4-phosphate + CTP + H(+) = 4-CDP-2-C-methyl-D-erythritol + diphosphate [RHEA:13429]
Step 5 of 6: (E)-4-hydroxy-3-methylbut-2-enyl-diphosphate synthase (flavodoxin) (EC 1.17.7.3). Genes: ispG (SAMN04489759_10260, A0A1G7KL26)
  (2E)-4-hydroxy-3-methylbut-2-enyl diphosphate + oxidized [flavodoxin] + H2O + 2 H(+) = 2-C-methyl-D-erythritol 2,4-cyclic diphosphate + reduced [flavodoxin] [RHEA:43604]
Step 6 of 6: 4-hydroxy-3-methylbut-2-enyl diphosphate reductase (EC 1.17.7.4). Genes: ispH (SAMN04489759_101223, A0A1G7HUP6)
  dimethylallyl diphosphate + 2 oxidized [2Fe-2S]-[ferredoxin] + H2O = (2E)-4-hydroxy-3-methylbut-2-enyl diphosphate + 2 reduced [2Fe-2S]-[ferredoxin] + 2 H(+) [RHEA:24825]
  isopentenyl diphosphate + 2 oxidized [2Fe-2S]-[ferredoxin] + H2O = (2E)-4-hydroxy-3-methylbut-2-enyl diphosphate + 2 reduced [2Fe-2S]-[ferredoxin] + 2 H(+) [RHEA:24488]
